Organism: Daucus carota
Source: MapMan bin assignment (PLAZA 5.0)

Genes assigned to this bin (2):
- DCAR_018123
- DCAR_020219

MapMan bin: Protein biosynthesis > ribosome biogenesis > large ribosomal subunit (LSU) > LSU processome > pre-60S ribosomal subunit nuclear assembly > assembly factor (EBP2)
Identifier: 17.1.2.2.1.5
Parent bin: Protein biosynthesis > ribosome biogenesis > large ribosomal subunit (LSU) > LSU processome > pre-60S ribosomal subunit nuclear assembly
